L-phenylalanine degradation in Flavobacterium alvei

Class: Amino-acid degradation. Proteins placed by automatic annotation (unreviewed entries).

Other members. Genes: fahA (C3L50_03990, A0A2S5AEM9)
